Organism: Mus musculus (translated from human by orthology)
Modification: phosphorylation

Substrates and sites (the sources may list a subunit or partner of the modifying enzyme):
1. Ctnnb1: Tyr142 [PhosphoSite, REACH, Sparser; PMID 22558232, 33605517]
2. [this protein]: Tyr769 [PhosphoSite, RLIMS-P, SIGNOR; PMID 21957444, 15629145]
3. Glo1: Tyr136 [SIGNOR; PMID 34838714]
4. Grb2: Tyr160 [PhosphoSite, REACH; PMID 26103942]
5. Ngef: Tyr177 [PhosphoSite]
6. Plcg1: Tyr771 [PhosphoSite]; Tyr771 [KEA; PMID 12601080, 15144186, 15592455, 16038803, 1689310, 1708307, 7682059, 8657103]; Tyr783 [KEA; PMID 12601080, 16038803, 16126727, 16153436, 1689310, 1708307, 7682059, 8657103, 8885868]; Tyr1253 [KEA; PMID 12601080, 15144186, 1689310, 17081983, 1708307, 7682059, 8885868]
7. Pten: Tyr240 [SIGNOR; PMID 22891331]; Tyr240 [HPRD, PhosphoSite, REACH, SIGNOR, Sparser, phosphoELM; PMID 22891331, 30827889, 31085179, 32000794, 32984016, 33659963]
8. Rps6ka3: Tyr488 [PhosphoSite, phosphoELM]

Enzyme: Fgfr2
Protein name: Fibroblast growth factor receptor 2